Pathway: Starch and sucrose metabolism - Massilia endophytica
KEGG pathway meny00500
Organism: Massilia endophytica (Prokaryotes > Bacteria > Betaproteobacteria > Massilia)
Projected from a reference pathway through KEGG orthologs, so not all of it need apply to this organism.
Class: Metabolism > Carbohydrate metabolism

Reactions
- D-Glucose 1-phosphate => UDP-glucose. UTP + D-Glucose 1-phosphate <=> Diphosphate + UDP-glucose (R00289, EC 2.7.7.9). Catalysed by UTP--glucose-1-phosphate uridylyltransferase: galU (LSQ66_10615).
- D-Glucose 1-phosphate <=> D-Glucose 6-phosphate (R08639, EC 5.4.2.2). Catalysed by phosphoglucomutase: LSQ66_16480; phosphomannomutase / phosphoglucomutase: LSQ66_17745.
- D-Glucose 1-phosphate => CDP-glucose. CTP + D-Glucose 1-phosphate <=> Diphosphate + CDP-glucose (R00956, EC 2.7.7.33). Catalysed by glucose-1-phosphate cytidylyltransferase: rfbF (LSQ66_23080).
- D-Glucose => D-Glucose 6-phosphate. ATP + D-Glucose <=> ADP + D-Glucose 6-phosphate (R00299, EC 2.7.1.2). Catalysed by glucokinase: LSQ66_02530, LSQ66_16430.
- alpha,alpha-Trehalose => D-Glucose + beta-D-Glucose 1-phosphate. alpha,alpha-Trehalose + Orthophosphate <=> D-Glucose + beta-D-Glucose 1-phosphate (R02727, EC 2.4.1.64). Catalysed by alpha,alpha-trehalose phosphorylase: LSQ66_20895.
- beta-D-Glucose 1-phosphate <=> D-Glucose 6-phosphate (R11310, EC 5.4.2.6). Catalysed by beta-phosphoglucomutase: pgmB (LSQ66_20890).
- D-Glucose 6-phosphate <=> D-Fructose 6-phosphate (R00771, EC 5.3.1.9). Catalysed by glucose-6-phosphate isomerase: pgi (LSQ66_15385).
- Cellobiose => D-Glucose. Cellobiose + H2O <=> 2 D-Glucose (R00306, EC 3.2.1.21). Catalysed by beta-glucosidase: LSQ66_03600, LSQ66_10120, LSQ66_12130, LSQ66_19340, LSQ66_19620; beta-glucosidase: LSQ66_07970, LSQ66_16260, LSQ66_19625.
- Cellulose => Cellodextrin. Cellulose + H2O <=> Cellulose + Cellodextrin (R11307, EC 3.2.1.4). Catalysed by endoglucanase: LSQ66_12135.
- Cellodextrin => Cellobiose + D-Glucose. Cellodextrin + (n-2) H2O <=> (n-2) D-Glucose + Cellobiose (R02887, EC 3.2.1.21). Catalysed by beta-glucosidase: LSQ66_03600, LSQ66_10120, LSQ66_12130, LSQ66_19340, LSQ66_19620; beta-glucosidase: LSQ66_07970, LSQ66_16260, LSQ66_19625.
- Cellodextrin <=> Cellobiose (R11308, EC 3.2.1.4). Catalysed by endoglucanase: LSQ66_12135.
- Starch <=> Dextrin + Maltose (R02112, EC 3.2.1.1). Catalysed by alpha-amylase: LSQ66_16475.
- Maltose => D-Glucose. Maltose + H2O <=> 2 D-Glucose (R00028, EC 3.2.1.20). Catalysed by alpha-glucosidase: LSQ66_12150, LSQ66_16435.
- Maltodextrin => Maltose. Maltodextrin + H2O <=> Maltose (R11262, EC 3.2.1.1). Catalysed by alpha-amylase: LSQ66_16475.
- Sucrose => D-Glucose + D-Fructose. Sucrose + H2O <=> D-Fructose + D-Glucose (R00801, EC 3.2.1.20). Catalysed by alpha-glucosidase: LSQ66_12150, LSQ66_16435.
- D-Fructose => D-Fructose 6-phosphate. ATP + D-Fructose <=> ADP + D-Fructose 6-phosphate (R00760, EC 2.7.1.4). Catalysed by fructokinase: LSQ66_17510, LSQ66_19735, LSQ66_19750.
- Sucrose => D-Fructose + Amylose. Sucrose + Amylose <=> D-Fructose + Amylose (R01823, EC 2.4.1.4). Catalysed by amylosucrase: LSQ66_19755.
- beta-D-Glucoside => D-Glucose. beta-D-Glucoside + H2O <=> D-Glucose + ROH (R03527, EC 3.2.1.21). Catalysed by beta-glucosidase: LSQ66_03600, LSQ66_10120, LSQ66_12130, LSQ66_19340, LSQ66_19620; beta-glucosidase: LSQ66_07970, LSQ66_16260, LSQ66_19625.
